Reactions with no subsystem in Xanthomonas campestris pv campestris str ATCC 33913
Subsystem of EMBL GEMs Xanthomonas campestris pv campestris str ATCC 33913, a genome-scale metabolic model of Xanthomonas campestris pv campestris str ATCC 33913. It holds 20 reactions and 13 genes.

1. Arsenate reductase (thioredoxin), EC 1.20.4.4
   Arsenate + Reduced thioredoxin => Arsenite + H2O + Oxidized thioredoxin  (cytosol)

2. 4 carboxymuconolactone decarboxylase, EC 4.1.1.44
   4-Carboxymuconolactone => CO2 + H+ + 5-Oxo-4,5-dihydrofuran-2-acetate  (cytosol)
   Genes: NP_636352.1

3. 3 hydroxyacyl CoA dehydratase  3 hydroxydodecanoyl CoA
   (S)-3-Hydroxydodecanoyl-CoA <=> H2O + Trans Dodec 2 enoyl CoA  (cytosol)
   Genes: NP_636636.1

4. Glutaredoxin reductase, EC 1.8.4.2
   Glutaredoxin (oxidized) + 2 Reduced glutathione => Glutaredoxin (reduced) + Oxidized glutathione  (cytosol)
   Genes: NP_636351.1 or NP_637850.1

5. SCYSSL
   2 Reduced glutathione + S-Sulfo-L-cysteine <=> L-Cysteine + Oxidized glutathione + H+ + Sulfite  (cytosol)

6. Cysteine lyase (nadph)
   L-Cysteine + H+ + NADPH => L-Alanine + Hydrogen sulfide + NADP+  (cytosol)
   Genes: NP_636586.1

7. Biomass reaction
   0.000215957 10-Formyltetrahydrofolate + 0.497466 L-Alanine + 0.000215957 S-Adenosyl-L-methionine + 0.286451 L-Arginine + 0.233442 L-Asparagine + 0.233442 L-Aspartate + 52.4155 ATP + 0.00504062 Calcium + 0.00504062 Chloride + 0.000557809 CoA + 9.68419e-05 Co2+ + 0.129292 CTP + 0.000686609 Cu2+ + 0.0886878 L-Cysteine + 0.0253397 DATP + 0.0261638 DCTP + 0.0261638 DGTP + 0.0253397 DTTP + 0.000215957 FAD + 0.00650293 Fe2+ + 0.00756142 Fe3+ + 0.254849 L-Glutamine + 0.254849 L-Glutamate + 0.59329 Glycine + 0.208303 GTP + 47.0666 H2O + 0.0917461 L-Histidine + 0.281354 L-Isoleucine + 0.189029 Potassium + 0.436303 L-Leucine + 0.332324 L-Lysine + 0.148832 L-Methionine + 0.00840103 Magnesium + 0.000215957 5,10-Methylenetetrahydrofolate + 0.000669178 Mn2+ + 9.68419e-05 Menaquinol 8 + 0.00177318 NAD+ + 0.000432883 NADP+ + 0.179414 L-Phenylalanine + 0.214074 L-Proline + 0.000215957 Pyridoxal 5'-phosphate + 0.000215957 Riboflavin + 0.208977 L-Serine + 0.004201 Sulfate + 0.000215957 5,6,7,8-Tetrahydrofolate + 0.000215957 Thiamine diphosphate + 0.245675 L-Threonine + 0.0550478 L-Tryptophan + 0.133541 L-Tyrosine + 0.0968419 Undecaprenyl-diphospho-N-acetylmuramoyl-(N-acetylglucosamine)-L-ala-D-glu-meso-2,6-diaminopimeloyl-D-ala-D-ala + 0.139553 UTP + 0.409798 L-Valine + 0.000330231 Zinc => 52.2462 ADP + 52.2462 H+ + 52.242 Phosphate + 0.749462 Diphosphate  (cytosol)

8. 3 hydroxyacyl CoA dehydrogenase  acetoacetyl CoA
   Acetoacetyl-CoA + H+ + NADH <=> NAD+ + S 3 Hydroxybutyryl CoA  (cytosol)
   Genes: NP_637344.1

9. 3 hydroxyacyl CoA dehydratase  3 hydroxybutanoyl CoA
   S 3 Hydroxybutyryl CoA <=> Crotonoyl-CoA + H2O  (cytosol)
   Genes: NP_636636.1

10. Acetohydroxy acid isomeroreductase, EC 1.1.1.86
   (S)-2-Acetolactate + H+ + NADPH => (R)-2,3-Dihydroxy-3-methylbutanoate + NADP+  (cytosol)
   Genes: NP_638669.1

11. 3-ketoacyl-CoA thiolase, EC 2.3.1.9
   3-Oxohexanoyl-CoA + CoA => Acetyl-CoA + Butanoyl-CoA  (cytosol)
   Genes: NP_635589.1 or NP_636671.1

12. Hydroxymethylglutaryl CoA synthase (ir), EC 2.3.3.10
   Acetoacetyl-CoA + Acetyl-CoA + H2O => CoA + H+ + Hydroxymethylglutaryl CoA  (cytosol)

13. 3-ketoacyl-CoA thiolase, EC 2.3.1.9
   3-Oxooctanoyl-CoA + CoA => Acetyl-CoA + Hexanoyl-CoA (n-C6:0CoA)  (cytosol)
   Genes: NP_635589.1

14. 3-ketoacyl-CoA thiolase, EC 2.3.1.9
   3-Oxodecanoyl-CoA + CoA => Acetyl-CoA + Octanoyl-CoA (n-C8:0CoA)  (cytosol)
   Genes: NP_635589.1

15. 3-ketoacyl-CoA thiolase, EC 2.3.1.9
   3-Oxododecanoyl-CoA + CoA => Acetyl-CoA + Decanoyl-CoA (n-C10:0CoA)  (cytosol)
   Genes: NP_635589.1

16. 3-ketoacyl-CoA thiolase, EC 2.3.1.9
   3-Oxotetradecanoyl-CoA + CoA => Acetyl-CoA + Dodecanoyl-CoA (n-C12:0CoA)  (cytosol)
   Genes: NP_635589.1

17. 3-ketoacyl-CoA thiolase, EC 2.3.1.9
   3-Oxohexadecanoyl-CoA + CoA => Acetyl-CoA + Tetradecanoyl-CoA (n-C14:0CoA)  (cytosol)
   Genes: NP_635589.1

18. NADH oxidase, EC 1.6.3.3
   H+ + NADH + O2 => Hydrogen peroxide + NAD+  (cytosol)
   Genes: NP_637382.1 and NP_637766.1

19. Succinyldiaminopimelate transaminase, EC 2.6.1.17
   L-Glutamate + N-Succinyl-2-L-amino-6-oxoheptanedioate => 2-Oxoglutarate + N-Succinyl-LL-2,6-diaminoheptanedioate  (cytosol)
   Genes: NP_638628.1

20. Xylose isomerase, EC 5.3.1.5
   D-Fructose => D-Glucose  (cytosol)
   Genes: NP_639439.1

Genes: NP_636352.1, NP_636586.1, NP_636636.1, NP_636351.1, NP_637850.1, NP_637344.1, NP_638669.1, NP_635589.1, NP_636671.1, NP_637382.1, NP_637766.1, NP_638628.1, NP_639439.1